EMBL GEMs Erythrobacter luteus KA37: Transport, Outer Membrane Porin
Organism: Erythrobacter luteus KA37
65 reactions and 5 genes.
The model file names no subsystems; reactions are grouped by the subsystem or pathway that their identifiers have in BiGG, VMH, KEGG or MetaCyc, so a group may be only a fragment of its pathway.

- Acetate [extracellular space] ⇌ Acetate [periplasm]. Acetate transport via diffusion (extracellular to periplasm), encoded by WP_047003195.1 or WP_047004026.1.
- D-Alanyl-D-alanine [extracellular space] ⇌ D-Alanyl-D-alanine [periplasm]. D-alanyl-D-alanine (DalaDala) transport via diffusion (extracellular to periplasm), no gene assigned.
- L-Asparagine [extracellular space] ⇌ L-Asparagine [periplasm]. L-asparagine transport via diffusion (extracellular to periplasm), no gene assigned.
- L-Aspartate [extracellular space] ⇌ L-Aspartate [periplasm]. L-aspartate transport via diffusion (extracellular to periplasm), no gene assigned.
- Butyrate (n-C4:0) [extracellular space] ⇌ Butyrate (n-C4:0) [periplasm]. Butyrate transport via diffusion (extracellular to periplasm), encoded by WP_047003195.1 or WP_047004026.1.
- Calcium [extracellular space] ⇌ Calcium [periplasm]. Calcium (Ca+2) transport via diffusion (extracellular to periplasm) (EC 3.6.3.8), encoded by WP_047003195.1 or WP_047004026.1.
- Cadmium [extracellular space] ⇌ Cadmium [periplasm]. Cadmium (Cd+2) transport via diffusion (extracellular to periplasm), encoded by WP_047003195.1 or WP_047004026.1.
- Chloride [extracellular space] ⇌ Chloride [periplasm]. Chloride (Cl-1) transport via diffusion (extracellular to periplasm), encoded by WP_047003195.1 or WP_047004026.1.
- CMP [extracellular space] ⇌ CMP [periplasm]. CMP transport via diffusion (extracellular to periplasm), no gene assigned.
- CO2 [extracellular space] ⇌ CO2 [periplasm]. CO2 transport via diffusion (extracellular to periplasm), encoded by WP_047003195.1 or WP_047004026.1.
- Co2+ [extracellular space] ⇌ Co2+ [periplasm]. Cobalt (Co+2) transport via diffusion (extracellular to periplasm), encoded by WP_047003195.1 or WP_047004026.1.
- Cu2+ [extracellular space] ⇌ Cu2+ [periplasm]. Copper (Cu+2) transport via diffusion (extracellular to periplasm), encoded by WP_047003195.1 or WP_047004026.1.
- Cu+ [extracellular space] ⇌ Cu+ [periplasm]. Copper (Cu+1) transport via diffusion (extracellular to periplasm), encoded by WP_047003195.1 or WP_047004026.1.
- Cytidine [extracellular space] ⇌ Cytidine [periplasm]. Cytidine transport via diffusion (extracellular to periplasm), no gene assigned.
- D-Alanine [extracellular space] ⇌ D-Alanine [periplasm]. D-Alanine transport via diffusion (extracellular to periplasm), no gene assigned.
- DAMP [extracellular space] ⇌ DAMP [periplasm]. DAMP transport via diffusion (extracellular to periplasm), no gene assigned.
- DCMP [extracellular space] ⇌ DCMP [periplasm]. DCMP transport via diffusion (extracellular to periplasm), no gene assigned.
- DGMP [extracellular space] ⇌ DGMP [periplasm]. DGMP transport via diffusion (extracellular to periplasm), no gene assigned.
- Deoxyguanosine [extracellular space] ⇌ Deoxyguanosine [periplasm]. Deoxyguanosine transport via diffusion (extracellular to periplasm), no gene assigned.
- DTMP [extracellular space] ⇌ DTMP [periplasm]. DTMP transport via diffusion (extracellular to periplasm), no gene assigned.
- Ethanol [extracellular space] ⇌ Ethanol [periplasm]. Ethanol transport via diffusion (extracellular to periplasm), encoded by WP_047003195.1 or WP_047004026.1.
- Fe2+ [extracellular space] ⇌ Fe2+ [periplasm]. Iron (II) transport via diffusion (extracellular to periplasm), encoded by WP_047003195.1 or WP_047004026.1.
- Fe3+ [extracellular space] ⇌ Fe3+ [periplasm]. Iron (III) transport via diffusion (extracellular to periplasm), encoded by WP_047003195.1 or WP_047004026.1.
- D-Fructose [extracellular space] ⇌ D-Fructose [periplasm]. D-fructose transport via diffusion (extracellular to periplasm), no gene assigned.
- Fumarate [extracellular space] ⇌ Fumarate [periplasm]. Fumarate transport via diffusion (extracellular to periplasm), no gene assigned.
- Sn-Glycero-3-phosphoethanolamine [extracellular space] ⇌ Sn-Glycero-3-phosphoethanolamine [periplasm]. Glycero-3-phosphoethanolamine transport via diffusion (extracellular to periplasm), no gene assigned.
- D-Galactose [extracellular space] ⇌ D-Galactose [periplasm]. D-galactose transport via diffusion (extracellular to periplasm), no gene assigned.
- D-Galacturonate [extracellular space] ⇌ D-Galacturonate [periplasm]. D-galacturonate transport via diffusion (extracellular to periplasm), encoded by WP_047003195.1 or WP_047004026.1.
- D-Glucose [extracellular space] ⇌ D-Glucose [periplasm]. Glucose transport via diffusion (extracellular to periplasm), no gene assigned.
- D-Glucuronate [extracellular space] ⇌ D-Glucuronate [periplasm]. D-glucuronat transport via diffusion (extracellular to periplasm), encoded by WP_047003195.1 or WP_047004026.1.
- Glycerol 3-phosphate [extracellular space] ⇌ Glycerol 3-phosphate [periplasm]. Glycerol-3-phosphate transport via diffusion (extracellular to periplasm), no gene assigned.
- Glycerol [extracellular space] ⇌ Glycerol [periplasm]. Glycerol transport via diffusion (extracellular to periplasm), encoded by WP_047003195.1 or WP_047004026.1.
- H2O [extracellular space] ⇌ H2O [periplasm]. H2O transport via diffusion (extracellular to periplasm), encoded by WP_047002383.1 or WP_047002797.1 or WP_047003195.1 or WP_047004026.1 or WP_047004421.1 (can also be spontaneous).
- H2 [extracellular space] ⇌ H2 [periplasm]. Hydrogen transport via diffusion (extracellular to periplasm), encoded by WP_047003195.1 or WP_047004026.1.
- H+ [extracellular space] ⇌ H+ [periplasm]. Proton transport via diffusion (extracellular to periplasm), encoded by WP_047003195.1 or WP_047004026.1.
- Hypoxanthine [extracellular space] ⇌ Hypoxanthine [periplasm]. Hypoxanthine transport via diffusion (extracellular to periplasm), encoded by WP_047003195.1 or WP_047004026.1.
- L-Isoleucine [extracellular space] ⇌ L-Isoleucine [periplasm]. L-isoleucine transport via diffusion (extracellular to periplasm), encoded by WP_047003195.1 or WP_047004026.1.
- Potassium [extracellular space] ⇌ Potassium [periplasm]. Potassium transport via diffusion (extracellular to periplasm), encoded by WP_047003195.1 or WP_047004026.1.
- Lactose [extracellular space] ⇌ Lactose [periplasm]. Lactose transport via diffusion (extracellular to periplasm), no gene assigned.
- L-Leucine [extracellular space] ⇌ L-Leucine [periplasm]. L-leucine transport via diffusion (extracellular to periplasm), encoded by WP_047003195.1 or WP_047004026.1.
- D-Malate [extracellular space] ⇌ D-Malate [periplasm]. D-Malate transport via diffusion (extracellular to periplasm), no gene assigned.
- L-Malate [extracellular space] ⇌ L-Malate [periplasm]. Malate transport via diffusion (extracellular to periplasm), no gene assigned.
- Methanol [extracellular space] ⇌ Methanol [periplasm]. Methanol transport via diffusion (extracellular to periplasm), encoded by WP_047003195.1 or WP_047004026.1.
- Magnesium [extracellular space] ⇌ Magnesium [periplasm]. Magnesium (Mg+2) transport via diffusion (extracellular to periplasm), encoded by WP_047003195.1 or WP_047004026.1.
- Mn2+ [extracellular space] ⇌ Mn2+ [periplasm]. Manganese (Mn+2) transport via diffusion (extracellular to periplasm), encoded by WP_047003195.1 or WP_047004026.1.
- Molybdate [extracellular space] ⇌ Molybdate [periplasm]. Molybdate transport via diffusion (extracellular to periplasm), encoded by WP_047003195.1 or WP_047004026.1.
- Sodium [extracellular space] ⇌ Sodium [periplasm]. Sodium transport via diffusion (extracellular to periplasm), encoded by WP_047003195.1 or WP_047004026.1.
- Ammonium [extracellular space] ⇌ Ammonium [periplasm]. Ammonia transport via diffusion (extracellular to periplasm), encoded by WP_047003195.1 or WP_047004026.1 (can also be spontaneous).
- Nickel [extracellular space] ⇌ Nickel [periplasm]. Nickel transport via diffusion (extracellular to periplasm), encoded by WP_047003195.1 or WP_047004026.1.
- Nitrite [extracellular space] ⇌ Nitrite [periplasm]. Nitrite transport via diffusion (extracellular to periplasm), encoded by WP_047003195.1 or WP_047004026.1.
- Nitrate [extracellular space] ⇌ Nitrate [periplasm]. Nitrate transport via diffusion (extracellular to periplasm), encoded by WP_047003195.1 or WP_047004026.1.
- Oxaloacetate [extracellular space] ⇌ Oxaloacetate [periplasm]. Oxaloacetate transport via diffusion extracellular to periplasm (EC 5.3.2.2), no gene assigned.
- Orotate [extracellular space] ⇌ Orotate [periplasm]. Orotate transport via diffusion (extracellular to periplasm), no gene assigned.
- Phosphate [extracellular space] ⇌ Phosphate [periplasm]. Phosphate transport via diffusion (extracellular to periplasm), encoded by WP_047003195.1 or WP_047004026.1.
- Propionate (n-C3:0) [extracellular space] ⇌ Propionate (n-C3:0) [periplasm]. Propionate transport via diffusion, encoded by WP_047003195.1 or WP_047004026.1.
- L-Prolinylglycine [extracellular space] ⇌ L-Prolinylglycine [periplasm]. L-Prolinylglycine transport via diffusion (extracellular to periplasm), no gene assigned.
- Pyruvate [extracellular space] ⇌ Pyruvate [periplasm]. Pyruvate transport via diffusion (extracellular to periplasm), encoded by WP_047003195.1 or WP_047004026.1.
- Sulfate [extracellular space] ⇌ Sulfate [periplasm]. Sulfate transport via diffusion (extracellular to periplasm), encoded by WP_047003195.1 or WP_047004026.1.
- Taurine [extracellular space] ⇌ Taurine [periplasm]. Taurine transport via diffusion (extracellular to periplasm), encoded by WP_047003195.1 or WP_047004026.1.
- Thymidine [extracellular space] ⇌ Thymidine [periplasm]. Thymidine transport via diffusion (extracellular to periplasm), no gene assigned.
- UMP [extracellular space] ⇌ UMP [periplasm]. UMP transport via diffusion (extracellular to periplasm), no gene assigned.
- L-Valine [extracellular space] ⇌ L-Valine [periplasm]. L-valine transport via diffusion (extracellular to periplasm), encoded by WP_047003195.1 or WP_047004026.1.
- Xanthosine 5'-phosphate [extracellular space] ⇌ Xanthosine 5'-phosphate [periplasm]. XMP transport via diffusion (extracellular to periplasm), no gene assigned.
- Xanthosine [extracellular space] ⇌ Xanthosine [periplasm]. Xanthosine transport via diffusion (extracellular to periplasm), no gene assigned.
- Zinc [extracellular space] ⇌ Zinc [periplasm]. Zinc (Zn+2) transport via diffusion (extracellular to periplasm), encoded by WP_047003195.1 or WP_047004026.1.